A KEGG organism pathway
Organism: Streptomyces liliifuscus (Prokaryotes > Bacteria > Actinomycetota > Streptomyces)
Genes are placed on KEGG's reference pathway by orthology. The organism may not use every step.

Reaction sequence 1:
1. Acetyl-CoA + Oxaloacetate <=> Citrate. Citrate + CoA <=> Acetyl-CoA + H2O + Oxaloacetate (R00351, EC 2.3.3.1). Catalysed by citrate synthase: JEQ17_13310, JEQ17_13315, JEQ17_20720, JEQ17_30000.
2. Citrate <=> Isocitrate. Citrate <=> cis-Aconitate + H2O (R01325, EC 4.2.1.3). Catalysed by aconitate hydratase: acnA (JEQ17_12765). Then: Isocitrate <=> cis-Aconitate + H2O (R01900, EC 4.2.1.3). Catalysed by aconitate hydratase: acnA. Alternatively: Citrate <=> Isocitrate (R01324, EC 4.2.1.3). Catalysed by aconitate hydratase: acnA.
3. Isocitrate => 2-Oxoglutarate. Isocitrate + NADP+ <=> Oxalosuccinate + NADPH + H+ (R01899, EC 1.1.1.42). Catalysed by isocitrate dehydrogenase: JEQ17_43150. Then: Oxalosuccinate <=> 2-Oxoglutarate + CO2 (R00268, EC 1.1.1.42). Catalysed by isocitrate dehydrogenase: JEQ17_43150. Alternatively: Isocitrate + NADP+ <=> 2-Oxoglutarate + CO2 + NADPH + H+ (R00267, EC 1.1.1.42). Catalysed by isocitrate dehydrogenase: JEQ17_43150.
4. 2-Oxoglutarate + Enzyme N6-(lipoyl)lysine => [Dihydrolipoyllysine-residue succinyltransferase] S-succinyldihydrolipoyllysine. 2-Oxoglutarate + Thiamin diphosphate <=> 3-Carboxy-1-hydroxypropyl-ThPP + CO2 (R00621, EC 1.2.4.2). Catalysed by multifunctional 2-oxoglutarate metabolism enzyme: JEQ17_16105. Then: 3-Carboxy-1-hydroxypropyl-ThPP + Enzyme N6-(lipoyl)lysine <=> [Dihydrolipoyllysine-residue succinyltransferase] S-succinyldihydrolipoyllysine + Thiamin diphosphate (R03316, EC 1.2.4.2). Catalysed by multifunctional 2-oxoglutarate metabolism enzyme: JEQ17_16105. Alternatively: 2-Oxoglutarate + Enzyme N6-(lipoyl)lysine <=> [Dihydrolipoyllysine-residue succinyltransferase] S-succinyldihydrolipoyllysine + CO2 (R01700, EC 1.2.4.2). Catalysed by multifunctional 2-oxoglutarate metabolism enzyme: JEQ17_16105.
5. [Dihydrolipoyllysine-residue succinyltransferase] S-succinyldihydrolipoyllysine <=> Succinyl-CoA + Enzyme N6-(dihydrolipoyl)lysine. Succinyl-CoA + Enzyme N6-(dihydrolipoyl)lysine <=> CoA + [Dihydrolipoyllysine-residue succinyltransferase] S-succinyldihydrolipoyllysine (R02570, EC 2.3.1.61). Catalysed by multifunctional 2-oxoglutarate metabolism enzyme: JEQ17_16105.
6. Enzyme N6-(dihydrolipoyl)lysine <=> Enzyme N6-(lipoyl)lysine. Enzyme N6-(dihydrolipoyl)lysine + NAD+ <=> Enzyme N6-(lipoyl)lysine + NADH + H+ (R07618, EC 1.8.1.4). Catalysed by dihydrolipoyl dehydrogenase: lpdA (JEQ17_33535).
  Alternative to steps 4-5: 2-Oxoglutarate <=> Succinyl-CoA. 2 Reduced ferredoxin + Succinyl-CoA + CO2 + 2 H+ <=> 2 Oxidized ferredoxin + 2-Oxoglutarate + CoA (R01197, EC 1.2.7.11, 1.2.7.3). Catalysed by 2-oxoglutarate/2-oxoacid ferredoxin oxidoreductase subunit alpha: JEQ17_27445; 2-oxoglutarate/2-oxoacid ferredoxin oxidoreductase subunit beta: JEQ17_27440.
7. Succinyl-CoA <=> Succinate. ATP + Succinate + CoA <=> ADP + Orthophosphate + Succinyl-CoA (R00405, EC 6.2.1.5). Catalysed by succinyl-CoA synthetase alpha subunit: sucD (JEQ17_09940), sucD (JEQ17_18705); succinyl-CoA synthetase beta subunit: sucC (JEQ17_09945), sucC (JEQ17_18710).
8. Succinate <=> Fumarate. Quinone + Succinate <=> Hydroquinone + Fumarate (R02164, EC 1.3.5.1). Catalysed by succinate dehydrogenase flavoprotein subunit: JEQ17_02445, JEQ17_07470, JEQ17_17130, JEQ17_18350; succinate dehydrogenase iron-sulfur subunit: JEQ17_07465, JEQ17_17135, JEQ17_18355; succinate dehydrogenase cytochrome b subunit: JEQ17_07475, sdhC (JEQ17_18340); succinate dehydrogenase membrane anchor subunit: JEQ17_18345.
9. Fumarate <=> (S)-Malate. (S)-Malate <=> Fumarate + H2O (R01082, EC 4.2.1.2). Catalysed by fumarate hydratase, class I: JEQ17_17290; fumarate hydratase, class II: JEQ17_17295.
10. (S)-Malate <=> Oxaloacetate. (S)-Malate + NAD+ <=> Oxaloacetate + NADH + H+ (R00342, EC 1.1.1.37). Catalysed by malate dehydrogenase: JEQ17_18605.

Reaction sequence 2:
1. Pyruvate + Thiamin diphosphate => 2-(alpha-Hydroxyethyl)thiamine diphosphate. Pyruvate + Thiamin diphosphate <=> 2-(alpha-Hydroxyethyl)thiamine diphosphate + CO2 (R00014, EC 1.2.4.1). Catalysed by pyruvate dehydrogenase E1 component: aceE (JEQ17_32125), aceE (JEQ17_33520).
2. 2-(alpha-Hydroxyethyl)thiamine diphosphate + Enzyme N6-(lipoyl)lysine <=> [Dihydrolipoyllysine-residue acetyltransferase] S-acetyldihydrolipoyllysine + Thiamin diphosphate (R03270, EC 1.2.4.1). Catalysed by pyruvate dehydrogenase E1 component: aceE.
3. [Dihydrolipoyllysine-residue acetyltransferase] S-acetyldihydrolipoyllysine <=> Acetyl-CoA + Enzyme N6-(dihydrolipoyl)lysine. Acetyl-CoA + Enzyme N6-(dihydrolipoyl)lysine <=> CoA + [Dihydrolipoyllysine-residue acetyltransferase] S-acetyldihydrolipoyllysine (R02569, EC 2.3.1.12). Catalysed by pyruvate dehydrogenase E2 component (dihydrolipoyllysine-residue acetyltransferase): sucB (JEQ17_33530).
  Alternative to steps 1-3: Pyruvate => Acetyl-CoA. Pyruvate + CoA + NAD+ <=> Acetyl-CoA + CO2 + NADH + H+ (R00209, EC 1.2.1.104). Catalysed by pyruvate dehydrogenase E1 component: aceE; dihydrolipoyl dehydrogenase: lpdA; pyruvate dehydrogenase E2 component (dihydrolipoyllysine-residue acetyltransferase): sucB. Alternatively: 2 Reduced ferredoxin + Acetyl-CoA + CO2 + 2 H+ <=> 2 Oxidized ferredoxin + Pyruvate + CoA (R01196, EC 1.2.7.11). Catalysed by 2-oxoglutarate/2-oxoacid ferredoxin oxidoreductase subunit alpha: JEQ17_27445; 2-oxoglutarate/2-oxoacid ferredoxin oxidoreductase subunit beta: JEQ17_27440.
4. Enzyme N6-(dihydrolipoyl)lysine <=> Enzyme N6-(lipoyl)lysine. Reaction R07618 (lpdA), as in step 6 of reaction sequence 1.

Further reactions:
  Oxaloacetate => Phosphoenolpyruvate. GTP + Oxaloacetate <=> GDP + Phosphoenolpyruvate + CO2 (R00431, EC 4.1.1.32). Catalysed by phosphoenolpyruvate carboxykinase (GTP): JEQ17_17570.
  Oxaloacetate => Phosphoenolpyruvate. ITP + Oxaloacetate <=> IDP + Phosphoenolpyruvate + CO2 (R00726, EC 4.1.1.32). Catalysed by phosphoenolpyruvate carboxykinase (GTP): JEQ17_17570.
  Pyruvate => Oxaloacetate. ATP + Pyruvate + HCO3- <=> ADP + Orthophosphate + Oxaloacetate (R00344, EC 6.4.1.1). Catalysed by pyruvate carboxylase: JEQ17_08350.

Compounds on the reference map, across all species:
Pyruvate; Acetyl-CoA; 2-Oxoglutarate; Oxaloacetate; Succinate; Thiamin diphosphate; Phosphoenolpyruvate; Succinyl-CoA; Fumarate; (S)-Malate; Citrate; Isocitrate; cis-Aconitate; 2-(alpha-Hydroxyethyl)thiamine diphosphate; Oxalosuccinate; 3-Carboxy-1-hydroxypropyl-ThPP; Enzyme N6-(lipoyl)lysine; Enzyme N6-(dihydrolipoyl)lysine; [Dihydrolipoyllysine-residue succinyltransferase] S-succinyldihydrolipoyllysine; [Dihydrolipoyllysine-residue acetyltransferase] S-acetyldihydrolipoyllysine

This pathway is Citrate cycle (TCA cycle) - Streptomyces liliifuscus.
KEGG pathway slf00020
Class: Metabolism > Carbohydrate metabolism

The citrate cycle (TCA cycle, Krebs cycle) is an important aerobic pathway for the final steps of the oxidation of carbohydrates and fatty acids. The cycle starts with acetyl-CoA, the activated form of acetate, derived from glycolysis and pyruvate oxidation for carbohydrates and from beta oxidation of fatty acids. The two-carbon acetyl group in acetyl-CoA is transferred to the four-carbon compound of oxaloacetate to form the six-carbon compound of citrate. In a series of reactions two carbons in citrate are oxidized to CO2 and the reaction pathway supplies NADH for use in the oxidative phosphorylation and other metabolic processes. The pathway also supplies important precursor metabolites including 2-oxoglutarate. At the end of the cycle the remaining four-carbon part is transformed back to oxaloacetate. According to the genome sequence data, many organisms seem to lack genes for the full cycle, but contain genes for specific segments.

Modules complete in this genome:
  Citrate cycle, first carbon oxidation, oxaloacetate => 2-oxoglutarate (M00010)
  Citrate cycle, second carbon oxidation, 2-oxoglutarate => oxaloacetate (M00011)
  Gluconeogenesis, oxaloacetate => fructose-6P (M00003)
  Citrate cycle (TCA cycle, Krebs cycle) (M00009)
  Pyruvate oxidation, pyruvate => acetyl-CoA (M00307)

Related pathways:
  Glycolysis / Gluconeogenesis; Ascorbate and aldarate metabolism; Fatty acid biosynthesis; Fatty acid degradation; Oxidative phosphorylation; Arginine biosynthesis; Alanine, aspartate and glutamate metabolism; Valine, leucine and isoleucine degradation; Tyrosine metabolism; D-Amino acid metabolism; Glyoxylate and dicarboxylate metabolism
